Lanosterol biosynthesis in Sula dactylatra

Class: Terpene metabolism. Proteins placed by automatic annotation (unreviewed entries).

Sub-pathway: lanosterol from farnesyl diphosphate
Step 1 of 3: squalene synthase (EC 2.5.1.21). Genes: Fdft1 (SULDAC_R12383, A0A851ASY4)
  2 (2E,6E)-farnesyl diphosphate + NADH + H(+) = squalene + 2 diphosphate + NAD(+) [RHEA:32299]
  2 (2E,6E)-farnesyl diphosphate + NADPH + H(+) = squalene + 2 diphosphate + NADP(+) [RHEA:32295]
  presqualene diphosphate + NADPH + H(+) = squalene + diphosphate + NADP(+) [RHEA:22232]
  2 (2E,6E)-farnesyl diphosphate = presqualene diphosphate + diphosphate [RHEA:22672]
  presqualene diphosphate + NADH + H(+) = squalene + diphosphate + NAD(+) [RHEA:22228]
Step 2 of 3: squalene monooxygenase (EC 1.14.14.17). Genes: Sqle (SULDAC_R10672, A0A851A705)
  squalene + reduced [NADPH--hemoprotein reductase] + O2 = (S)-2,3-epoxysqualene + oxidized [NADPH--hemoprotein reductase] + H2O + H(+) [RHEA:25282]
